TRNA-queuosine biosynthesis in Geosporobacter ferrireducens

Class: tRNA modification. Proteins placed by automatic annotation (unreviewed entries).

Member: preQ1 synthase (EC 1.7.1.13). Genes: queF (Gferi_20230, A0A1D8GL87)
  7-aminomethyl-7-carbaguanine + 2 NADP(+) = 7-cyano-7-carbaguanine + 2 NADPH + 3 H(+) [RHEA:13409]
Member: tRNA-guanosine(34) preQ1 transglycosylase (EC 2.4.2.29). Genes: tgt (Gferi_26615, A0A1D8GPC9)
  7-aminomethyl-7-carbaguanine + guanosine(34) in tRNA = 7-aminomethyl-7-carbaguanosine(34) in tRNA + guanine [RHEA:24104]
Member: S-adenosylmethionine:tRNA ribosyltransferase-isomerase (EC 2.4.99.17). Genes: queA (Gferi_26610, A0A1D8GPI7)
  7-aminomethyl-7-carbaguanosine(34) in tRNA + S-adenosyl-L-methionine = epoxyqueuosine(34) in tRNA + adenine + L-methionine + 2 H(+) [RHEA:32155]
